Pathway: Other glycan degradation - Parasphaerochaeta coccoides
KEGG pathway scc00511
Organism: Parasphaerochaeta coccoides (Prokaryotes > Bacteria > Spirochaetota > Parasphaerochaeta)
Genes are placed on KEGG's reference pathway by orthology. The organism may not use every step.
Class: Metabolism > Glycan biosynthesis and metabolism

## Genes
  Spico_0718: Beta-galactosidase [K01190; EC 3.2.1.23]
  Spico_1613: glycoside hydrolase family 2 TIM barrel [K01190; EC 3.2.1.23]
  Spico_0897: Beta-N-acetylhexosaminidase [K12373; EC 3.2.1.52]
  Spico_1282: Alpha-mannosidase [K01191; EC 3.2.1.24]
  Spico_0890: Beta-mannosidase [K01192; EC 3.2.1.25]
  Spico_0365: glycoside hydrolase family 29 (alpha-L-fucosidase) [K01206; EC 3.2.1.51]
